# Quorum sensing - Kibdelosporangium phytohabitans
KEGG pathway kphy02024
Organism: Kibdelosporangium phytohabitans (Prokaryotes > Bacteria > Actinomycetota > Kibdelosporangium)
Projected from a reference pathway through KEGG orthologs, so not all of it need apply to this organism.
Class: Cellular Processes > Cellular community - prokaryotes

Genes
  AOZ06_21705: anthranilate synthase [K01657; EC 4.1.3.27]
  AOZ06_43355: anthranilate synthase [K01657; EC 4.1.3.27]
  AOZ06_21700: anthranilate synthase [K01658; EC 4.1.3.27]
  AOZ06_22230: hypothetical protein [K08642; EC 3.4.24.-]
  AOZ06_13750: phospho-2-dehydro-3-deoxyheptonate aldolase [K01626; EC 2.5.1.54]
  AOZ06_18870: phospho-2-dehydro-3-deoxyheptonate aldolase [K01626; EC 2.5.1.54]
  AOZ06_21675: phospho-2-dehydro-3-deoxyheptonate aldolase [K01626; EC 2.5.1.54]
  AOZ06_22480: phospho-2-dehydro-3-deoxyheptonate aldolase [K01626; EC 2.5.1.54]
  AOZ06_25075: phospho-2-dehydro-3-deoxyheptonate aldolase [K01626; EC 2.5.1.54]
  AOZ06_22495: isochorismatase [K20261; EC 3.3.2.15]
  AOZ06_25085: isochorismatase [K20261; EC 3.3.2.15]
  AOZ06_16445: anthranilate synthase [K13063; EC 2.6.1.86]
  AOZ06_18055: anthranilate synthase [K13063; EC 2.6.1.86]
  AOZ06_22500: anthranilate synthase [K13063; EC 2.6.1.86]
  AOZ06_25090: anthranilate synthase [K13063; EC 2.6.1.86]
  AOZ06_03500: 2,3-dihydro-3-hydroxyanthranilate isomerase [K06998; EC 5.3.3.17]
  AOZ06_21490: Fis family transcriptional regulator [K07667]
  AOZ06_45005: Fis family transcriptional regulator [K07667]
  AOZ06_10750: glutamate decarboxylase [K01580; EC 4.1.1.15]
  AOZ06_46560: hypothetical protein [K01580; EC 4.1.1.15]
  AOZ06_30245: polyamine ABC transporter substrate-binding protein [K02055]
  AOZ06_30265: hypothetical protein [K02055]
  AOZ06_30255: polyamine ABC transporter permease [K02053]
  AOZ06_30250: ABC transporter ATP-binding protein [K02052]
  AOZ06_19835: hypothetical protein [K01999]
  AOZ06_28740: branched-chain amino acid ABC transporter substrate-binding protein [K01999]
  AOZ06_37320: ABC transporter substrate-binding protein [K01999]
  AOZ06_41425: branched-chain amino acid ABC transporter substrate-binding protein [K01999]
  AOZ06_00575: branched-chain amino acid ABC transporter permease [K01997]
  AOZ06_19825: hypothetical protein [K01997]
  AOZ06_37315: inner-membrane translocator [K01997]
  AOZ06_41420: ABC transporter permease [K01997]
  AOZ06_00570: branched-chain amino acid ABC transporter permease [K01998]
  AOZ06_19820: hypothetical protein [K01998]
  AOZ06_37310: ABC transporter [K01995]
  AOZ06_41415: hypothetical protein [K01998]
  AOZ06_00585: ABC transporter [K01995]
  AOZ06_19815: hypothetical protein [K01995]
  AOZ06_41410: branched-chain amino acid ABC transporter ATP-binding protein [K01995]
  AOZ06_00590: branched-chain amino acid ABC transporter ATP-binding protein [K01996]
  AOZ06_31385: branched-chain amino acid ABC transporter ATP-binding protein [K01996]
  AOZ06_37305: branched-chain amino acid ABC transporter ATP-binding protein [K01996]
  AOZ06_41405: branched-chain amino acid ABC transporter ATP-binding protein [K01996]
  AOZ06_00580: AMP-binding protein [K01897; EC 6.2.1.3]
  AOZ06_03530: long-chain fatty acid--CoA ligase [K01897; EC 6.2.1.3]
  AOZ06_13640: long-chain fatty acid--CoA ligase [K01897; EC 6.2.1.3]
  AOZ06_38000: acyl-CoA synthetase [K01897; EC 6.2.1.3]
  AOZ06_38875: AMP-dependent synthetase [K01897; EC 6.2.1.3]
  AOZ06_42495: acyl-CoA synthetase [K01897; EC 6.2.1.3]
  AOZ06_48250: acyl-CoA synthetase [K01897; EC 6.2.1.3]
  AOZ06_50510: acyl-CoA synthetase [K01897; EC 6.2.1.3]
  AOZ06_01705: Crp/Fnr family transcriptional regulator [K10914]
  AOZ06_02495: hypothetical protein [K10914]
  AOZ06_03855: hypothetical protein [K10914]
  AOZ06_04880: hypothetical protein [K10914]
  AOZ06_09175: hypothetical protein [K10914]
  AOZ06_17190: hypothetical protein [K10914]
  AOZ06_24570: Crp/Fnr family transcriptional regulator [K10914]
  AOZ06_32350: hypothetical protein [K10914]
  AOZ06_45410: hypothetical protein [K10914]
  AOZ06_45685: hypothetical protein [K01218; EC 3.2.1.78]
  AOZ06_50960: hypothetical protein [K01218; EC 3.2.1.78]
  AOZ06_29455: hypothetical protein [K20331; EC 2.1.1.349]
  AOZ06_31565: hypothetical protein [K20331; EC 2.1.1.349]
  AOZ06_24650: GTP cyclohydrolase [K01497; EC 3.5.4.25]
  AOZ06_34305: GTP cyclohydrolase [K01497; EC 3.5.4.25]
  AOZ06_24645: hypothetical protein [K20332]
  AOZ06_24640: serine/threonine protein kinase [K20333]
  AOZ06_48975: hypothetical protein [K09936]
  AOZ06_05990: peptide ABC transporter substrate-binding protein [K15580]
  AOZ06_20575: hypothetical protein [K15580]
  AOZ06_05995: ABC transporter permease [K15581]
  AOZ06_06000: peptide ABC transporter permease [K15582]
  AOZ06_06005: methionine ABC transporter ATP-binding protein [K15583]
  AOZ06_06010: peptide ABC transporter ATP-binding protein [K10823]
  AOZ06_01370: ABC transporter substrate-binding protein [K02035]
  AOZ06_02125: peptide ABC transporter substrate-binding protein [K02035]
  AOZ06_03575: peptide ABC transporter substrate-binding protein [K02035]
  AOZ06_25390: hypothetical protein [K02035]
  AOZ06_25625: peptide ABC transporter substrate-binding protein [K02035]
  AOZ06_26185: peptide ABC transporter [K02035]
  AOZ06_27795: hypothetical protein [K02035]
  AOZ06_30390: hypothetical protein [K02035]
  AOZ06_30915: ABC transporter substrate-binding protein [K02035]
  AOZ06_34525: hypothetical protein [K02035]
  AOZ06_35905: ABC transporter substrate-binding protein [K02035]
  AOZ06_41790: hypothetical protein [K02035]
  AOZ06_42275: peptide ABC transporter substrate-binding protein [K02035]
  AOZ06_43475: hypothetical protein [K02035]
  AOZ06_47295: ABC transporter substrate-binding protein [K02035]
  AOZ06_01365: ABC transporter permease [K02033]
  AOZ06_02130: diguanylate cyclase [K02033]
  AOZ06_03580: ABC transporter permease [K02033]
  AOZ06_25395: ABC transporter permease [K02033]
  AOZ06_25630: peptide ABC transporter permease [K02033]
  AOZ06_26180: ABC transporter permease [K02033]
  AOZ06_27790: ABC transporter permease [K02033]
  AOZ06_30375: peptide ABC transporter permease [K02033]
  AOZ06_30920: peptide ABC transporter [K02033]
  AOZ06_34520: ABC transporter permease [K02033]
  AOZ06_35910: peptide ABC transporter permease [K02033]
  AOZ06_41785: ABC transporter permease [K02033]
  AOZ06_42265: peptide ABC transporter permease [K02033]
  AOZ06_47300: peptide ABC transporter permease [K02033]
  AOZ06_01375: peptide ABC transporter permease [K02034]
  AOZ06_02135: peptide ABC transporter permease [K02034]
  AOZ06_03585: peptide ABC transporter permease [K02034]
  AOZ06_25635: peptide ABC transporter ATP-binding protein [K02031]
  AOZ06_26175: peptide ABC transporter permease [K02034]
  AOZ06_27785: ABC transporter permease [K02034]
  AOZ06_30380: peptide ABC transporter permease [K02034]
  AOZ06_30925: ABC transporter permease [K02034]
  AOZ06_34530: ABC transporter permease [K02034]
  AOZ06_35915: peptide ABC transporter permease [K02034]
  AOZ06_41780: ABC transporter permease [K02034]
  AOZ06_42260: peptide ABC transporter permease [K02034]
  AOZ06_47305: peptide ABC transporter permease [K02034]
  AOZ06_01360: hypothetical protein [K02031]
  AOZ06_02140: glutathione ABC transporter ATP-binding protein [K02031]
  AOZ06_03590: ABC transporter ATP-binding protein [K02031]
  AOZ06_26170: ABC transporter ATP-binding protein [K02031]
  AOZ06_27780: peptide ABC transporter ATP-binding protein [K02031]
  AOZ06_30385: peptide ABC transporter ATP-binding protein [K02031]
  AOZ06_30930: ABC transporter ATP-binding protein [K02031]
  AOZ06_34515: peptide ABC transporter ATP-binding protein [K02031]
  AOZ06_35920: ABC transporter ATP-binding protein [K02031]
  AOZ06_41775: hypothetical protein [K02031]
  AOZ06_42255: dipeptide/oligopeptide/nickel ABC transporter ATP-binding protein [K02031]
  AOZ06_47290: glutathione ABC transporter ATP-binding protein [K02031]
  AOZ06_01355: dipeptide/oligopeptide/nickel ABC transporter ATP-binding protein [K02032]
  AOZ06_06630: peptide ABC transporter ATP-binding protein [K02032]
  AOZ06_25640: dipeptide/oligopeptide/nickel ABC transporter ATP-binding protein [K02032]
  AOZ06_42270: dipeptide/oligopeptide/nickel ABC transporter ATP-binding protein [K02032]
  AOZ06_34015: preprotein translocase YidC [K03217]
  AOZ06_52920: preprotein translocase YidC [K03217]
  AOZ06_49980: hypothetical protein [K01318; EC 3.4.21.19]
  AOZ06_33880: hypothetical protein [K14645; EC 3.4.21.-]
  AOZ06_19505: preprotein translocase subunit SecD [K12257]
  AOZ06_50055: preprotein translocase subunit SecE [K03073]
  AOZ06_36430: preprotein translocase subunit SecG [K03075]
  AOZ06_49655: preprotein translocase subunit SecY [K03076]
  AOZ06_37010: preprotein translocase subunit YajC [K03210]
  AOZ06_07550: accessory Sec system translocase SecA2 [K03070; EC 7.4.2.8]
  AOZ06_44905: hypothetical protein [K03110]
  AOZ06_44775: signal recognition particle [K03106; EC 3.6.5.4]
  AOZ06_00785: hypothetical protein [K01114; EC 3.1.4.3]
